Pseudomonas sp. S19

Carbohydrate-active enzymes of this genome, by CAZy family (locus or protein name [GenBank protein]).
Taxonomy ID: 322535
Lineage: cellular organisms; Bacteria; Pseudomonadati; Pseudomonadota; Gammaproteobacteria; Pseudomonadales; Pseudomonadaceae; Pseudomonas; unclassified Pseudomonas
Glycoside Hydrolases (GH) in 30 proteins; GlycosylTransferases (GT) in 46 proteins; Polysaccharide Lyases (PL) in 3 proteins; Carbohydrate Esterases (CE) in 4 proteins; Carbohydrate-Binding Modules (CBM) in 7 proteins

GH3 (2): PspS19_06125 [QHF32465.1]; PspS19_18830 [QHF34768.1]
GH13 (3): PspS19_15330 [QHF34128.1]; PspS19_15380 [QHF34137.1]; PspS19_15375 [QHF34136.1]
GH15 (1): PspS19_19630 [QHF34910.1]
GH17 (1): PspS19_07840 [QHF32775.1]
GH17+GT2 (1): PspS19_05365 [QHF32317.1]
GH19 (1): PspS19_12110 [QHF33535.1]
GH23 (3): PspS19_18895 [QHF34780.1]; PspS19_04895 [QHF32230.1]; PspS19_20255 [QHF35028.1]
GH23+CBM50+CBM50 (1): PspS19_13550 [QHF33798.1]
GH32 (1): PspS19_10790 [QHF33293.1]
GH39 (1): PspS19_02365 [QHF31754.1]
GH50 (1): PspS19_05860 [QHF32412.1]
GH73 (1): PspS19_07435 [QHF32698.1]
GH77 (1): PspS19_15325 [QHF34127.1]
GH102 (1): PspS19_26200 [QHF36122.1]
GH103 (2): PspS19_24670 [QHF35841.1]; PspS19_24705 [QHF35848.1]
GH186 (2): PspS19_01645 [QHF36487.1]; PspS19_05085 (MdoD) [QHF32264.1]
GHnc (3): PspS19_00740 [QHF31454.1]; PspS19_08310 [QHF32858.1]; PspS19_24700 [QHF35847.1]
GT2 (10): PspS19_14970 [QHF34058.1]; PspS19_00730 [QHF31452.1]; PspS19_19185 [QHF34830.1]; PspS19_02395 [QHF31760.1]; PspS19_01995 [QHF31685.1]; PspS19_20415 [QHF35056.1]; PspS19_01650 [QHF31621.1]; PspS19_14930 [QHF34051.1]; PspS19_02405 [QHF36493.1]; PspS19_04685 [QHF32189.1]
GT4 (11): PspS19_02160 [QHF31718.1]; PspS19_02180 [QHF31722.1]; PspS19_20395 [QHF35052.1]; PspS19_27935 [QHF36451.1]; PspS19_02385 [QHF31758.1]; PspS19_04315 [QHF32119.1]; PspS19_27930 [QHF36450.1]; PspS19_27890 [QHF36442.1]; PspS19_02135 [QHF31713.1]; PspS19_27895 [QHF36443.1]; PspS19_27925 [QHF36449.1]
GT5 (1): PspS19_15315 [QHF34125.1]
GT9 (2): PspS19_02125 [QHF31711.1]; PspS19_02130 [QHF31712.1]
GT19 (1): PspS19_05480 [QHF32340.1]
GT28 (1): PspS19_23295 [QHF35590.1]
GT30 (1): PspS19_02230 [QHF31730.1]
GT35 (1): PspS19_01555 [QHF31605.1]
GT51 (4): PspS19_03060 [QHF36500.1]; PspS19_01810 [QHF31652.1]; PspS19_23915 [QHF35701.1]; PspS19_26470 [QHF36173.1]
GT73 (1): PspS19_25635 [QHF36016.1]
GT83 (1): PspS19_14985 [QHF34061.1]
GT104 (1): PspS19_20155 [QHF35008.1]
GT107+GT107 (2): PspS19_18650 [QHF34733.1]; PspS19_18625 [QHF36626.1]
GT119 (2): PspS19_23300 [QHF35591.1]; PspS19_24710 [QHF35849.1]
GT121 (2): PspS19_02190 [QHF31724.1]; PspS19_02390 [QHF31759.1]
GTnc (3): PspS19_18600 [QHF34726.1]; PspS19_13040 [QHF33710.1]; PspS19_02175 [QHF31721.1]
GTnc+GTnc (1): PspS19_20385 [QHF35051.1]
PL5 (2): PspS19_19140 (AlgL) [QHF34823.1]; PspS19_04655 (AlgL) [QHF32184.1]
PL7 (1): PspS19_26135 [QHF36109.1]
CE4 (1): PspS19_20765 [QHF35117.1]
CE4+GH153 (1): PspS19_00725 (PgaB) [QHF31451.1]
CE9 (1): PspS19_04930 [QHF32237.1]
CE11 (1): PspS19_23265 [QHF35584.1]
CBM48+GH13 (3): PspS19_15370 [QHF34135.1]; PspS19_15320 [QHF34126.1]; PspS19_15340 [QHF34130.1]
CBM50 (3): PspS19_02485 [QHF31777.1]; PspS19_05560 [QHF36511.1]; PspS19_01200 [QHF31541.1]